# Amphetamine addiction - Mandrillus leucophaeus (drill)
KEGG pathway mleu05031
Organism: Mandrillus leucophaeus (drill) (Eukaryotes > Animals > Mammals > Primates)
Derived from the reference map by orthology, which does not show that the pathway is active here.
Class: Human Diseases > Substance dependence

## Interactions and regulation (reference wiring, genes placed by orthology)
- Dopamine activates DRD1.
- Amfetamine (INN) inhibits MAOB/MAOA.
- PRKCA/PRKCB/PRKCG activates SLC6A3.
- SLC6A3 binds STX1A.
- L-Glutamate activates GRIN1 group (GRIN1, GRIN2A, GRIN2B, GRIN2C, GRIN2D, GRIN3A, GRIN3B) and GRIA1 group (GRIA1, GRIA2, GRIA3, GRIA4).
- Calcium cation binds CALM2 group (CALM2, CALML4, CALM3, CALM1, CALML3, CALML5, CALML6).
- CALM2 group activates CAMK2B group (CAMK2B, CAMK2A, CAMK2G, CAMK2D, CAMK4).
- CAMK2B group activates CREB1 group (CREB1, ATF2, ATF4, CREB3L3, CREB3, CREB3L2, CREB3L4, CREB3L1, CREB5, ATF6B).
- CREB1 group induces expression of PDYN, ARC and FOS.
- Amfetamine (INN) activates TH.
- Amfetamine (INN) activates CAMK2A group (CAMK2B, CAMK2A, CAMK2G, CAMK2D).
- CAMK2A group activates SLC6A3.
- DRD1 activates 105548339 [GNAS]/105548340 [GNAS].
- 105548339 [GNAS]/105548340 [GNAS] activates ADCY5.
- ADCY5 activates 3',5'-Cyclic AMP.
- 3',5'-Cyclic AMP activates PRKACG/PRKACB/PRKACA.
- PRKACG/PRKACB/PRKACA activates GRIA1 group, GRIN1 group and CACNA1C/CACNA1D by phosphorylation.
- PPP1R1B inhibits PPP1CB/PPP1CA/PPP1CC.
- PPP1CB/PPP1CA/PPP1CC inhibits CREB1 group by dephosphorylation.
- CALM2 group activates PPP3CA group (PPP3CA, PPP3CC, PPP3CB, PPP3R2).
- CREB1 group induces expression of FOSB.
- FOSB binds JUN, SIRT1 and HDAC2/HDAC1.
- FOSB represses expression of FOS.
- SIRT1 represses expression of FOS.
- HDAC2/HDAC1 represses expression of FOS.

## Genes
- MAOB (105554947): amine oxidase [flavin-containing] B isoform X1 [K00274; EC 1.4.3.4]
- MAOA (105554948): amine oxidase [flavin-containing] A isoform X1 [K00274; EC 1.4.3.4]
- TH (105545321): tyrosine 3-monooxygenase isoform X1 [K00501; EC 1.14.16.2]
- DDC (105555261): aromatic-L-amino-acid decarboxylase isoform X1 [K01593; EC 4.1.1.28, 4.1.1.105]
- CALM2 (105528838): calmodulin isoform X1 [K02183]
- CALML4 (105530955): LOW QUALITY PROTEIN: calmodulin-like protein 4 [K02183]
- CALM3 (105531569): calmodulin isoform X1 [K02183]
- CALM1 (105535291): calmodulin isoform X1 [K02183]
- CALML3 (105535727): calmodulin-like protein 3 [K02183]
- CALML5 (105535728): calmodulin-like protein 5 [K02183]
- CALML6 (105544662): calmodulin-like protein 6 isoform X1 [K02183]
- PRKCA (105548239): protein kinase C alpha type [K02677; EC 2.7.11.13]
- DRD1 (105546863): D(1A) dopamine receptor [K04144]
- PRKACG (105532068): cAMP-dependent protein kinase catalytic subunit gamma [K04345; EC 2.7.11.11]
- PRKACB (105538055): cAMP-dependent protein kinase catalytic subunit beta isoform X1 [K04345; EC 2.7.11.11]
- PRKACA (105540992): cAMP-dependent protein kinase catalytic subunit alpha isoform X1 [K04345; EC 2.7.11.11]
- PPP3CA (105529928): serine/threonine-protein phosphatase 2B catalytic subunit alpha isoform isoform X1 [K04348; EC 3.1.3.16]
- PPP3CC (105531014): serine/threonine-protein phosphatase 2B catalytic subunit gamma isoform isoform X1 [K04348; EC 3.1.3.16]
- PPP3CB (105547498): serine/threonine-protein phosphatase 2B catalytic subunit beta isoform isoform X1 [K04348; EC 3.1.3.16]
- ATF4 (105538852): cyclic AMP-dependent transcription factor ATF-4 isoform X1 [K04374]
- FOS (105540805): proto-oncogene c-Fos isoform X1 [K04379]
- JUN (105534921): transcription factor AP-1 [K04448]
- ATF2 (105548041): cyclic AMP-dependent transcription factor ATF-2 isoform X1 [K04450]
- CAMK2B (105541945): calcium/calmodulin-dependent protein kinase type II subunit beta [K04515; EC 2.7.11.17]
- CAMK2A (105543432): calcium/calmodulin-dependent protein kinase type II subunit alpha isoform X1 [K04515; EC 2.7.11.17]
- CAMK2G (105547509): calcium/calmodulin-dependent protein kinase type II subunit gamma [K04515; EC 2.7.11.17]
- CAMK2D (105551865): calcium/calmodulin-dependent protein kinase type II subunit delta [K04515; EC 2.7.11.17]
- STX1A (105536856): syntaxin 1A [K04560]
- 105548339: guanine nucleotide-binding protein G(s) subunit alpha isoforms XLas isoform X1 [K04632]
- 105548340: neuroendocrine secretory protein 55 [K04632]
- CACNA1C (105529889): voltage-dependent L-type calcium channel subunit alpha-1C isoform X1 [K04850]
- CACNA1D (105543978): voltage-dependent L-type calcium channel subunit alpha-1D isoform X1 [K04851]
- SLC6A3 (105528127): sodium-dependent dopamine transporter [K05036]
- GRIA1 (105540560): glutamate receptor 1 isoform X1 [K05197]
- GRIA2 (105532333): glutamate receptor 2 isoform X1 [K05198]
- GRIA3 (105554870): glutamate receptor 3 isoform X1 [K05199]
- GRIA4 (105555434): glutamate receptor 4 isoform X1 [K05200]
- GRIN1 (105543326): glutamate receptor ionotropic, NMDA 1 [K05208]
- GRIN2A (105542605): glutamate receptor ionotropic, NMDA 2A [K05209]
- GRIN2B (105549192): glutamate receptor ionotropic, NMDA 2B [K05210]
- GRIN2C (105555518): glutamate receptor ionotropic, NMDA 2C [K05211]
- GRIN2D (105539212): glutamate receptor ionotropic, NMDA 2D [K05212]
- GRIN3A (105546764): glutamate receptor ionotropic, NMDA 3A [K05213]
- GRIN3B (105532885): glutamate receptor ionotropic, NMDA 3B [K05214]
- CAMK4 (105546263): calcium/calmodulin-dependent protein kinase type IV [K05869; EC 2.7.11.17]
- CREB1 (105549382): cyclic AMP-responsive element-binding protein 1 isoform X1 [K05870]
- HDAC2 (105532430): histone deacetylase 2 isoform X1 [K06067; EC 3.5.1.98]
- HDAC1 (105535063): histone deacetylase 1 isoform X1 [K06067; EC 3.5.1.98]
- PPP3R2 (105546762): calcineurin subunit B type 2 [K06268]
- PPP1CB (105533954): serine/threonine-protein phosphatase PP1-beta catalytic subunit [K06269; EC 3.1.3.16]
- PPP1CA (105544467): serine/threonine-protein phosphatase PP1-alpha catalytic subunit [K06269; EC 3.1.3.16]
- PPP1CC (105552307): serine/threonine-protein phosphatase PP1-gamma catalytic subunit [K06269; EC 3.1.3.16]
- ADCY5 (105533183): adenylate cyclase type 5 [K08045; EC 4.6.1.1]
- SLC18A1 (105539382): chromaffin granule amine transporter isoform X1 [K08155]
- SLC18A2 (105554603): synaptic vesicular amine transporter [K08155]
- FOSB (105535856): protein fosB isoform X1 [K09029]
- CREB5 (105533710): cyclic AMP-responsive element-binding protein 5 isoform X1 [K09047]
- CREB3L3 (105530028): LOW QUALITY PROTEIN: cyclic AMP-responsive element-binding protein 3-like protein 3 [K09048]
- CREB3 (105539715): cyclic AMP-responsive element-binding protein 3 [K09048]
- CREB3L2 (105550535): cyclic AMP-responsive element-binding protein 3-like protein 2 [K09048]
- CREB3L4 (105554054): cyclic AMP-responsive element-binding protein 3-like protein 4 [K09048]
- CREB3L1 (105554841): cyclic AMP-responsive element-binding protein 3-like protein 1 [K09048]
- ATF6B (105531497): cyclic AMP-dependent transcription factor ATF-6 beta isoform X1 [K09049]
- SIRT1 (105549497): NAD-dependent protein deacetylase sirtuin-1 isoform X1 [K11411; EC 2.3.1.286]
- PPP1R1B (105553069): protein phosphatase 1 regulatory subunit 1B isoform X1 [K15494]
- PDYN (105535351): proenkephalin-B isoform X1 [K15840]
- ARC (105554470): activity-regulated cytoskeleton-associated protein [K15867]
- PRKCB (105545146): protein kinase C beta type [K19662; EC 2.7.11.13]
- PRKCG (105539692): protein kinase C gamma type [K19663; EC 2.7.11.13]
